Galactose metabolism in Prodigiosinella confusarubida

Class: Carbohydrate metabolism. Proteins placed by automatic annotation (unreviewed entries).

Member: galactokinase (EC 2.7.1.6). Genes: galK (Ser39006_017950, A0A2I5TAE2)
  alpha-D-galactose + ATP = alpha-D-galactose 1-phosphate + ADP + H(+) [RHEA:13553]
Member: UDP-glucose--hexose-1-phosphate uridylyltransferase (EC 2.7.7.12). Genes: Ser39006_017945 (A0A2I5TMQ8)
  alpha-D-galactose 1-phosphate + UDP-alpha-D-glucose = alpha-D-glucose 1-phosphate + UDP-alpha-D-galactose [RHEA:13989]
Member: UDP-glucose 4-epimerase (EC 5.1.3.2). Genes: galE (Ser39006_017940, A0A2I5TAH5)
  UDP-alpha-D-glucose = UDP-alpha-D-galactose [RHEA:22168]
